Glycolysis in Pyramidobacter porci

Class: Carbohydrate degradation. Proteins placed by automatic annotation (unreviewed entries).

Sub-pathway: D-glyceraldehyde 3-phosphate and glycerone phosphate from D-glucose
Step 2 of 4: glucose-6-phosphate isomerase (EC 5.3.1.9). Genes: pgi (FYJ74_01725, A0A6L5YB48)
  alpha-D-glucose 6-phosphate = beta-D-fructose 6-phosphate [RHEA:11816]
Step 3 of 4: 6-phosphofructokinase (EC 2.7.1.11). Genes: pfkA (FYJ74_01035, A0A6L5Y8L2)
  beta-D-fructose 6-phosphate + ATP = beta-D-fructose 1,6-bisphosphate + ADP + H(+) [RHEA:16109]

Sub-pathway: D-glyceraldehyde 3-phosphate from glycerone phosphate
Step 1 of 1: triose-phosphate isomerase (EC 5.3.1.1). Genes: tpiA (FYJ74_01205, A0A6L5YAV6)
  D-glyceraldehyde 3-phosphate = dihydroxyacetone phosphate [RHEA:18585]

Sub-pathway: pyruvate from D-glyceraldehyde 3-phosphate
Step 2 of 5: phosphoglycerate kinase (EC 2.7.2.3). Genes: pgk (FYJ74_04095, A0A6L5YAJ8)
  (2R)-3-phosphoglycerate + ATP = (2R)-3-phospho-glyceroyl phosphate + ADP [RHEA:14801]
Step 3 of 5: phosphoglycerate mutase (2,3-diphosphoglycerate-dependent) (EC 5.4.2.11); phosphoglycerate mutase (2,3-diphosphoglycerate-independent) (EC 5.4.2.12). Genes: gpmA (FYJ74_00570, A0A6L5YAK1), gpmA (FYJ74_11360, A0A6L5YF59)
  (2R)-2-phosphoglycerate = (2R)-3-phosphoglycerate [RHEA:15901]
Step 4 of 5: phosphopyruvate hydratase (EC 4.2.1.11). Genes: eno (FYJ74_05650, A0A6L5YD66)
  (2R)-2-phosphoglycerate = phosphoenolpyruvate + H2O [RHEA:10164]
Step 5 of 5: pyruvate kinase (EC 2.7.1.40). Genes: pyk (FYJ74_08775, A0A6L5YET3)
  pyruvate + ATP = phosphoenolpyruvate + ADP + H(+) [RHEA:18157]
